Pentose phosphate pathway in Chitinophaga flava

Class: Carbohydrate degradation. Proteins placed by automatic annotation (unreviewed entries).

Sub-pathway: D-ribose 5-phosphate from D-ribulose 5-phosphate (non-oxidative stage)
Step 1 of 1: ribose-5-phosphate isomerase (EC 5.3.1.6). Genes: rpiA (DF182_24455, A0A365XTF3)
  aldehydo-D-ribose 5-phosphate = D-ribulose 5-phosphate [RHEA:14657]

Sub-pathway: D-ribulose 5-phosphate from D-glucose 6-phosphate (oxidative stage)
Step 1 of 3: glucose-6-phosphate dehydrogenase (NADP(+)) (EC 1.1.1.49); glucose-6-phosphate dehydrogenase [NAD(P)(+)] (EC 1.1.1.363). Genes: zwf (DF182_16750, A0A365XQ45), zwf (DF182_00230, A0A365XZU4)
  D-glucose 6-phosphate + NADP(+) = 6-phospho-D-glucono-1,5-lactone + NADPH + H(+) [RHEA:15841]
Step 2 of 3: 6-phosphogluconolactonase (EC 3.1.1.31). Genes: pgl (DF182_16755, A0A365XPH4)
  6-phospho-D-glucono-1,5-lactone + H2O = 6-phospho-D-gluconate + H(+) [RHEA:12556]
Step 3 of 3: phosphogluconate dehydrogenase (NADP(+)-dependent, decarboxylating) (EC 1.1.1.44). Genes: DF182_16745 (A0A365XPJ3)
  6-phospho-D-gluconate + NADP(+) = D-ribulose 5-phosphate + CO2 + NADPH [RHEA:10116]
